A KEGG organism pathway
Organism: Leptospira kobayashii (Prokaryotes > Bacteria > Spirochaetota > Leptospira)
The steps and any description are KEGG's general ones. This genome's genes are matched to them by orthology.

Reactions:
  Acetyl-CoA <=> Acetoacetyl-CoA. 2 Acetyl-CoA <=> CoA + Acetoacetyl-CoA (R00238, EC 2.3.1.9). Catalysed by acetyl-CoA C-acetyltransferase: LPTSP3_g29590, paaJ_4 (LPTSP3_g35310).
  (S)-3-Hydroxy-3-methylglutaryl-CoA => Acetoacetate + Acetyl-CoA. (S)-3-Hydroxy-3-methylglutaryl-CoA <=> Acetyl-CoA + Acetoacetate (R01360, EC 4.1.3.4). Catalysed by hydroxymethylglutaryl-CoA lyase: LPTSP3_g20180.
  Succinate semialdehyde => Succinate. Succinate semialdehyde + NAD+ + H2O <=> Succinate + NADH + H+ (R00713, EC 1.2.1.16). Catalysed by succinate-semialdehyde dehydrogenase / glutarate-semialdehyde dehydrogenase: davD (LPTSP3_g07290).
  Succinate semialdehyde => Succinate. Succinate semialdehyde + NADP+ + H2O <=> Succinate + NADPH + H+ (R00714, EC 1.2.1.16, 1.2.1.79). Catalysed by succinate-semialdehyde dehydrogenase / glutarate-semialdehyde dehydrogenase: davD.
  Acetoacetate => Acetoacetyl-CoA. ATP + Acetoacetate + CoA <=> AMP + Diphosphate + Acetoacetyl-CoA (R01357, EC 6.2.1.16). Catalysed by acetoacetyl-CoA synthetase: acs (LPTSP3_g03270).
  Succinate <=> Fumarate. Quinone + Succinate <=> Hydroquinone + Fumarate (R02164, EC 1.3.5.1). Catalysed by succinate dehydrogenase flavoprotein subunit: sdhA (LPTSP3_g18190); succinate dehydrogenase iron-sulfur subunit: LPTSP3_g18180; succinate dehydrogenase cytochrome b subunit: LPTSP3_g18200.
  Pyruvate => (S)-2-Acetolactate. (S)-2-Acetolactate + CO2 <=> 2 Pyruvate (R00226, EC 2.2.1.6). Catalysed by acetolactate synthase I/II/III large subunit: ilvB_1 (LPTSP3_g24240), ilvB_2 (LPTSP3_g27600); acetolactate synthase I/III small subunit: ilvH (LPTSP3_g24230).
  Crotonoyl-CoA <=> (S)-3-Hydroxybutanoyl-CoA. (S)-3-Hydroxybutanoyl-CoA <=> Crotonoyl-CoA + H2O (R03026, EC 4.2.1.150). Catalysed by short-chain-enoyl-CoA hydratase: LPTSP3_g26230.
  (R)-3-Hydroxybutanoyl-CoA <=> Crotonoyl-CoA. (R)-3-Hydroxybutanoyl-CoA <=> Crotonoyl-CoA + H2O (R03027, EC 4.2.1.55). Catalysed by 3-hydroxybutyryl-CoA dehydratase: maoC_1 (LPTSP3_g10640).
  Succinyl-CoA <=> Succinate. Succinyl-CoA + Acetate <=> Acetyl-CoA + Succinate (R10343, EC 2.8.3.18). Catalysed by succinyl-CoA:acetate CoA-transferase: LPTSP3_g27040.

The pathway described above: Butanoate metabolism - Leptospira kobayashii
KEGG pathway lkb00650
Class: Metabolism > Carbohydrate metabolism
